Glycine, serine, alanine, and threonine metabolism in Lactobacillus parabuchneri FAM21829
Subsystem of AGORA2 Lactobacillus parabuchneri FAM21829, a genome-scale metabolic model of Lactobacillus parabuchneri FAM21829, version 2.01. It holds 14 reactions and 23 genes.
Reactions are grouped by the subsystem they have in other AGORA2 strains.

reaction | equation | compartment | EC | gene rule | PMID
ASPKi: aspartate kinase, irreversible | L-aspartate + ATP -> 4-Phospho-L-aspartate + ADP | cytoplasm | - | FAM21829_RS04540 or FAM21829_RS06035 | -
ASAD: aspartate-semialdehyde dehydrogenase | L-Aspartate 4-semialdehyde + Nicotinamide adenine dinucleotide phosphate + hydrogenphosphate <-> 4-Phospho-L-aspartate + proton + Nicotinamide adenine dinucleotide phosphate - reduced | cytoplasm | 1.2.1.11 | FAM21829_RS06070 | -
GCCb: glycine cleavage complex | S-Aminomethyldihydrolipoylprotein + 5,6,7,8-Tetrahydrofolate -> Dihydrolipolprotein + 5,10-Methylenetetrahydrofolate + Ammonium | cytoplasm | 2.1.2.10 | unknown gene and (FAM21829_RS05685 or FAM21829_RS01960 or FAM21829_RS01945) | -
GCCc: glycine-cleavage complex | Dihydrolipolprotein + Nicotinamide adenine dinucleotide -> proton + Lipoylprotein + Nicotinamide adenine dinucleotide - reduced | cytoplasm | 1.8.1.4 | (unknown gene and (FAM21829_RS01960 or FAM21829_RS05685 or FAM21829_RS01945)) or ((FAM21829_RS01960 or FAM21829_RS05685 or FAM21829_RS01945) and unknown genes | -
GHMT2r: Glycine Hydroxymethyltransferase, Reversible | L-serine + 5,6,7,8-Tetrahydrofolate <-> Glycine + Water + 5,10-Methylenetetrahydrofolate | cytoplasm | 2.1.2.1 | FAM21829_RS11930 | -
GLYD: glycerate dehydrogenase | proton + 3-hydroxypyruvate + Nicotinamide adenine dinucleotide - reduced <-> D-glycerate + Nicotinamide adenine dinucleotide | cytoplasm | 1.1.1.29 | FAM21829_RS03095 | -
GLYDy: Glycerate dehydrogenase (NADP) | proton + 3-hydroxypyruvate + Nicotinamide adenine dinucleotide phosphate - reduced <-> D-glycerate + Nicotinamide adenine dinucleotide phosphate | cytoplasm | 1.1.1.79, 1.1.1.81 | FAM21829_RS03095 | -
HSDx: homoserine dehydrogenase (NADH) | L-homoserine + Nicotinamide adenine dinucleotide <-> L-Aspartate 4-semialdehyde + proton + Nicotinamide adenine dinucleotide - reduced | cytoplasm | 1.1.1.3 | FAM21829_RS04535 | -
HSDy: homoserine dehydrogenase (NADPH) | L-homoserine + Nicotinamide adenine dinucleotide phosphate <-> L-Aspartate 4-semialdehyde + proton + Nicotinamide adenine dinucleotide phosphate - reduced | cytoplasm | 1.1.1.3 | FAM21829_RS04535 | -
HSK: homoserine kinase | ATP + L-homoserine -> ADP + proton + O-phosphonato-L-homoserine(2-) | cytoplasm | 2.7.1.39 | FAM21829_RS04525 or FAM21829_RS08800 | -
THRS: Threonine Synthase | Water + O-phosphonato-L-homoserine(2-) -> hydrogenphosphate + L-threonine | cytoplasm | 4.2.3.1 | FAM21829_RS04530 | -
PGCDr: 3-Phospho-D-glycerateNAD+ 2-oxidoreductase | 3-Phospho-D-glycerate + Nicotinamide adenine dinucleotide <-> 3-phosphonatooxypyruvate(3-) + proton + Nicotinamide adenine dinucleotide - reduced | cytoplasm | 1.1.1.95 | FAM21829_RS00855 or FAM21829_RS04695 or FAM21829_RS04020 or FAM21829_RS02725 or FAM21829_RS07945 or FAM21829_RS12175 or FAM21829_RS13060 or FAM21829_RS05515 or FAM21829_RS08965 | -
PSERT: Phosphoserine Transaminase | 3-phosphonatooxypyruvate(3-) + L-glutamate -> 2-Oxoglutarate + O-Phospho-L-serine | cytoplasm | 2.6.1.52 | FAM21829_RS02720 | -
SERD_D: d_Serine deaminase | D-serine -> Ammonium + Pyruvate | cytoplasm | 4.3.1.18 | FAM21829_RS04750 | -

Genes: FAM21829_RS06070, FAM21829_RS04540, FAM21829_RS06035, FAM21829_RS05685, FAM21829_RS01960, FAM21829_RS01945, FAM21829_RS11930, FAM21829_RS03095, FAM21829_RS04535, FAM21829_RS04525, FAM21829_RS08800, FAM21829_RS00855, FAM21829_RS04695, FAM21829_RS04020, FAM21829_RS02725, FAM21829_RS07945, FAM21829_RS12175, FAM21829_RS13060, FAM21829_RS05515, FAM21829_RS08965, FAM21829_RS02720, FAM21829_RS04750, FAM21829_RS04530